Pathway: Autophagy - animal - Pezoporus occidentalis (night parrot)
KEGG pathway pocc04140
Organism: Pezoporus occidentalis (night parrot) (Eukaryotes > Animals > Birds > Psittaciformes)
Projected from a reference pathway through KEGG orthologs, so not all of it need apply to this organism.
Only part of this genome's gene assignments is listed here.
Class: Cellular Processes > Transport and catabolism

Interactions and regulation (reference wiring, genes placed by orthology):
  Key: -> activation, -| inhibition, => induced expression, =| repressed expression, --- binding, -+- dissociation, ..> indirect effect, -/- lost interaction, ... state change.
  the complex of IGF1R + INS -> IRS1
  the complex of IGF1R + INS -> KRAS/NRAS/MRAS (indirect effect)
  IRS1 -> PIK3CA group (PIK3CA, PIK3CD, PIK3CB, PIK3R1, PIK3R3, PIK3R2)
  PIK3CA group -> Phosphatidylinositol-3,4,5-trisphosphate (phosphorylation)
  Phosphatidylinositol-3,4,5-trisphosphate -> PDPK1
  PDPK1 -> AKT1/AKT3/AKT2 (phosphorylation)
  AKT1/AKT3/AKT2 -| the complex of TSC2 + TSC1 (phosphorylation)
  the complex of TSC2 + TSC1 -| RHEB
  RHEB -> the complex of DEPTOR/134175812 [DEPTOR] + MTOR + MLST8
  the complex of DEPTOR/134175812 [DEPTOR] + MTOR + MLST8 -> IGBP1; RPS6KB2/RPS6KB1
  the complex of DEPTOR/134175812 [DEPTOR] + MTOR + MLST8 -| ULK1/ULK2; ATG13 (phosphorylation)
  RPS6KB2/RPS6KB1 -| IRS1 (indirect effect)
  IGBP1 -> PPP2CB/PPP2CA
  PPP2CB/PPP2CA -| ULK1/ULK2 (dephosphorylation)
  ULK1/ULK2 -> ATG2B; RB1CC1; ATG13; BECN1; SMCR8 (phosphorylation)
  ULK1/ULK2 -> ATG14
  ULK1/ULK2 --- ATG101
  ATG13 -> ATG9B/ATG9A; ATG14; VMP1
  ATG13 --- RB1CC1; ATG101
  RB1CC1 -> ATG16L1
  VMP1 -> BECN1
  BECN1 -> NRBF2; PIK3C3
  NRBF2 -> PIK3C3
  PIK3C3 -> 1-Phosphatidyl-D-myo-inositol (phosphorylation)
  ATG14 -> NRBF2
  ATG14 --- BECN1
  ATG2B --- WIPI1/WIPI2/WDR45B
  WIPI1/WIPI2/WDR45B -> ATG16L1
  KRAS/NRAS/MRAS -> PDPK1 (indirect effect)
  KRAS/NRAS/MRAS -> RAF1
  RAF1 -> MAP2K1/MAP2K2 (phosphorylation)
  MAP2K1/MAP2K2 -> MAPK1 (phosphorylation)
  MAPK1 -> the complex of TSC2 + TSC1 (phosphorylation)
  PTEN -| Phosphatidylinositol-3,4,5-trisphosphate (dephosphorylation)
  DEPTOR/134175812 [DEPTOR] -| MTOR
  the complex of TBK1 + TANK -> SMCR8 (phosphorylation)
  the complex of C9orf72 + WDR41 + SMCR8 -> RAB8A
  RAB8A --- GDP
  RAB8A --- GTP
  RAB1A -> C9orf72
  C9orf72 --- ULK1/ULK2; ATG13; RB1CC1
  HIF1A -> DDIT4; BNIP3 (indirect effect)
  BNIP3 -| RHEB; the complex of BCL2 + BCL2L1
  the complex of BCL2 + BCL2L1 -| BECN1
  DDIT4 -> the complex of TSC2 + TSC1
  PRKCD -> MAPK8/MAPK10/MAPK9
  MAPK8/MAPK10/MAPK9 -| the complex of BCL2 + BCL2L1 (phosphorylation)
  the complex of 134174880 [RRAGA_B] + RRAGD/RRAGC -> the complex of DEPTOR/134175812 [DEPTOR] + MTOR + MLST8
  MLST8 --- MTOR
  STK11 -> PRKAA1/PRKAA2 (phosphorylation)
  PRKAA1/PRKAA2 -> the complex of TSC2 + TSC1 (phosphorylation)
  CAMKK2 -> PRKAA1/PRKAA2 (phosphorylation)
  MAP3K7 -> PRKAA1/PRKAA2 (phosphorylation)
  PRKACB -| PRKAA1/PRKAA2; ULK1/ULK2; ATG13; GABARAPL2/GABARAPL1 (phosphorylation)
  ITPR1 -| BECN1
  TP53INP2 -> VMP1; GABARAPL2/GABARAPL1
  STX17 -> ATG14
  SUPT20H -> ATG9B/ATG9A
  SH3GLB1 -> UVRAG; ATG9B/ATG9A
  UVRAG -| ATG14 (indirect effect)
  UVRAG -> RUBCN; BECN1
  RUBCN -| PIK3C3 (indirect effect)
  ERN1/ERN2 -> MAPK8/MAPK10/MAPK9 (indirect effect)
  EIF2AK3 phosphorylates EIF2S1
  DAPK3/DAPK2/DAPK1 -> BECN1 (phosphorylation)
  PIK3R4 -> PIK3C3
  MTMR3/MTMR4 -| 1-Phosphatidyl-1D-myo-inositol 3-phosphate (dephosphorylation)
  1-Phosphatidyl-1D-myo-inositol 3-phosphate -> WIPI1/WIPI2/WDR45B; ZFYVE1
  MTMR14 -| 1-Phosphatidyl-1D-myo-inositol 3-phosphate (dephosphorylation)
  ATG7 -> GABARAPL2/GABARAPL1
  ATG16L1 --- ATG5
  RAB33B -> ATG16L1
  the complex of ATG5 + ATG16L1 -> ATG3
  the complex of ATG5 + ATG16L1 -> GABARAPL2/GABARAPL1 (indirect effect)
  ATG3 -> GABARAPL2/GABARAPL1
  PRKCQ -> GABARAPL2/GABARAPL1 (indirect effect)
  ATG4A/ATG4B/ATG4C -> GABARAPL2/GABARAPL1
  CFLAR -| ATG3
  Phosphatidylethanolamine --- GABARAPL2/GABARAPL1
  GABARAPL2/GABARAPL1 --- TAX1BP1/WDFY3
  TAX1BP1/WDFY3 --- RPS27A/UBC/134173379 [UBB_C]
  STX17 --- SNAP29
  YKT6 --- SNAP29
  SNAP29 --- STX7
  GABARAPL2/GABARAPL1 --- EPG5; PLEKHM1; VPS16 group (VPS16, VPS18, VPS33A, VPS39, VPS41); BIRC6; GORASP2/GORASP1
  EPG5 --- RAB7A/RAB7B
  GORASP2/GORASP1 --- LAMP1/LAMP2
  VPS16 group --- RAB7A/RAB7B
  PLEKHM1 --- RAB7A/RAB7B

Genes:
  PIK3C3 (134160930): phosphatidylinositol 3-kinase [K00914; EC 2.7.1.137]
  PIK3CA (134155599): phosphatidylinositol-4,5-bisphosphate 3-kinase catalytic subunit alpha/beta/delta [K00922; EC 2.7.1.153]
  PIK3CD (134156362): phosphatidylinositol-4,5-bisphosphate 3-kinase catalytic subunit alpha/beta/delta [K00922; EC 2.7.1.153]
  PIK3CB (134160838): phosphatidylinositol-4,5-bisphosphate 3-kinase catalytic subunit alpha/beta/delta [K00922; EC 2.7.1.153]
  PTEN (134173648): phosphatidylinositol-3,4,5-trisphosphate 3-phosphatase and dual-specificity protein phosphatase PTEN [K01110; EC 3.1.3.16, 3.1.3.48, 3.1.3.67]
  CTSB (134173982): cathepsin B [K01363; EC 3.4.22.1]
  134163674: cathepsin L [K01365; EC 3.4.22.15]
  CTSL (134174975): cathepsin L [K01365; EC 3.4.22.15]
  BCL2 (134163148): apoptosis regulator Bcl-2 [K02161]
  PIK3R1 (134160385): phosphoinositide-3-kinase regulatory subunit alpha/beta/delta [K02649]
  PIK3R3 (134165835): phosphoinositide-3-kinase regulatory subunit alpha/beta/delta [K02649]
  PIK3R2 (134168154): phosphoinositide-3-kinase regulatory subunit alpha/beta/delta [K02649]
  RPS27A (134158823): ubiquitin-small subunit ribosomal protein S27Ae [K02977]
  EIF2S1 (134163969): translation initiation factor 2 subunit 1 [K03237]
  PRKACB (134159837): protein kinase A [K04345; EC 2.7.11.11]
  RAF1 (134164591): RAF proto-oncogene serine/threonine-protein kinase [K04366; EC 2.7.11.1]
  MAP2K1 (134155031): mitogen-activated protein kinase kinase 1 [K04368; EC 2.7.12.2]
  MAP2K2 (134166987): mitogen-activated protein kinase kinase 2 [K04369; EC 2.7.12.2]
  MAPK1 (134170228): mitogen-activated protein kinase 1/3 [K04371; EC 2.7.11.24]
  PPP2CB (134168191): serine/threonine-protein phosphatase 2A catalytic subunit [K04382; EC 3.1.3.16]
  PPP2CA (134173746): serine/threonine-protein phosphatase 2A catalytic subunit [K04382; EC 3.1.3.16]
  MAP3K7 (134158459): mitogen-activated protein kinase kinase kinase 7 [K04427; EC 2.7.11.25]
  MAPK8 (134157610): mitogen-activated protein kinase 8/9/10 (c-Jun N-terminal kinase) [K04440; EC 2.7.11.24]
  MAPK10 (134166110): mitogen-activated protein kinase 8/9/10 (c-Jun N-terminal kinase) [K04440; EC 2.7.11.24]
  MAPK9 (134173696): mitogen-activated protein kinase 8/9/10 (c-Jun N-terminal kinase) [K04440; EC 2.7.11.24]
  AKT1 (134168417): RAC serine/threonine-protein kinase [K04456; EC 2.7.11.1]
  AKT3 (134173394): RAC serine/threonine-protein kinase [K04456; EC 2.7.11.1]
  AKT2 (134174047): RAC serine/threonine-protein kinase [K04456; EC 2.7.11.1]
  INS (134158917): insulin [K04526]
  BCL2L1 (134166312): Bcl-2-like 1 (apoptosis regulator Bcl-X) [K04570]
  RPS6KB2 (134156612): ribosomal protein S6 kinase beta [K04688; EC 2.7.11.1]
  RPS6KB1 (134162849): ribosomal protein S6 kinase beta [K04688; EC 2.7.11.1]
  CFLAR (134164215): CASP8 and FADD-like apoptosis regulator [K04724]
  ITPR1 (134169639): inositol 1,4,5-triphosphate receptor type 1 [K04958]
  IGF1R (134170299): insulin-like growth factor 1 receptor [K05087; EC 2.7.10.1]
  TBK1 (134158986): TANK-binding kinase 1 [K05410; EC 2.7.11.10]
  PRKCD (134159391): novel protein kinase C delta type [K06068; EC 2.7.11.13]
  PDPK1 (134161659): 3-phosphoinositide dependent protein kinase-1 [K06276; EC 2.7.11.1]
  LAMP1 (134157710): lysosomal-associated membrane protein 1/2 [K06528]
  LAMP2 (134160905): lysosomal-associated membrane protein 1/2 [K06528]
  PRKAA1 (134162023): 5'-AMP-activated protein kinase, catalytic alpha subunit [K07198; EC 2.7.11.31]
  PRKAA2 (134165925): 5'-AMP-activated protein kinase, catalytic alpha subunit [K07198; EC 2.7.11.31]
  MTOR (134156626): serine/threonine-protein kinase mTOR [K07203; EC 2.7.11.1]
  TSC1 (134175381): tuberous sclerosis 1 [K07206]
  TSC2 (134161701): tuberous sclerosis 2 [K07207]
  RHEB (134165061): Ras homolog enriched in brain [K07208]
  STK11 (134166939): serine/threonine-protein kinase 11 [K07298; EC 2.7.11.1]
  CAMKK2 (134167342): calcium/calmodulin-dependent protein kinase kinase 2 [K07359; EC 2.7.11.17]
  KRAS (134172044): GTPase KRas [K07827]
  NRAS (134157089): GTPase NRas [K07828]
  MRAS (134157799): Ras-related protein M-Ras [K07831]
  RAB1A (134160090): Ras-related protein Rab-1A [K07874]
  RAB7A (134172914): Ras-related protein Rab-7A [K07897; EC 3.6.5.2]
  RAB7B (134156944): Ras-related protein Rab-7B [K07898]
  RAB8A (134163662): Ras-related protein Rab-8A [K07901]
  RAB33B (134173341): Ras-related protein Rab-33B [K07920]
  MLST8 (134161711): target of rapamycin complex subunit LST8 [K08266]
  HIF1A (134169860): hypoxia-inducible factor 1 alpha [K08268]
  ULK2 (134166139): serine/threonine-protein kinase ULK2 [K08269; EC 2.7.11.1]
  DDIT4 (134160012): DNA-damage-inducible transcript 4 [K08270]
  ATG13 (134172598): autophagy-related protein 13 [K08331]
  PIK3R4 (134162901): phosphoinositide-3-kinase, regulatory subunit 4 [K08333; EC 2.7.11.1]
  BECN1 (134168784): beclin [K08334]
  ATG7 (134164466): ubiquitin-like modifier-activating enzyme ATG7 [K08337]
  ATG5 (134166775): autophagy-related protein 5 [K08339]
  GABARAPL2 (134160751): GABA(A) receptor-associated protein [K08341]
  GABARAPL1 (134161325): GABA(A) receptor-associated protein [K08341]
  ATG4A (134157943): cysteine protease ATG4 [K08342; EC 3.4.22.-]
  ATG4B (134159808): cysteine protease ATG4 [K08342; EC 3.4.22.-]
  ATG4C (134163033): cysteine protease ATG4 [K08342; EC 3.4.22.-]
  ATG3 (134164077): ubiquitin-like-conjugating enzyme ATG3 [K08343]
  STX7 (134174513): syntaxin 7 [K08488]
  STX17 (134158716): syntaxin 17 [K08491]
  SNAP29 (134170208): synaptosomal-associated protein 29 [K08509]
  YKT6 (134171765): synaptobrevin homolog YKT6 [K08516]
  UBC (134166471): ubiquitin B/C [K08770]
  134173379: ubiquitin B/C [K08770]
  DAPK3 (134163620): death-associated protein kinase [K08803; EC 2.7.11.1]
  DAPK2 (134167329): death-associated protein kinase [K08803; EC 2.7.11.1]
  DAPK1 (134174851): death-associated protein kinase [K08803; EC 2.7.11.1]
  ERN1 (134160544): serine/threonine-protein kinase/endoribonuclease IRE1 [K08852; EC 2.7.11.1, 3.1.26.-]
  ERN2 (134161681): serine/threonine-protein kinase/endoribonuclease IRE1 [K08852; EC 2.7.11.1, 3.1.26.-]
  EIF2AK3 (134166569): eukaryotic translation initiation factor 2-alpha kinase 3 [K08860; EC 2.7.11.1]
  BIRC6 (134169210): baculoviral IAP repeat-containing protein 6 (apollon) [K10586; EC 2.3.2.23]
  SH3GLB1 (134160777): endophilin-B1 [K11248]
  TANK (134159770): TRAF family member-associated NF-kappa-B activator [K12650]
  BNIP3 (134172214): BCL2/adenovirus E1B 19 kDa protein-interacting protein 3 [K15464]
  IRS1 (134174195): insulin receptor substrate 1 [K16172]
  134174880: Ras-related GTP-binding protein A/B [K16185]
  RRAGD (134158452): Ras-related GTP-binding protein C/D [K16186]
  RRAGC (134164716): Ras-related GTP-binding protein C/D [K16186]
  RB1CC1 (134171309): RB1-inducible coiled-coil protein 1 [K17589]
  ZFYVE1 (134169894): zinc finger FYVE domain-containing protein 1 [K17603]
  IGBP1 (134174751): immunoglobulin-binding protein 1 [K17606]
  ATG14 (134163528): beclin 1-associated autophagy-related key regulator [K17889]
  ATG16L1 (134157501): autophagy-related protein 16-1 [K17890]
  ATG2B (134164287): autophagy-related protein 2 [K17906]
  ATG9B (134163362): autophagy-related protein 9 [K17907]
  ATG9A (134167589): autophagy-related protein 9 [K17907]
  WIPI1 (134160510): autophagy-related protein 18 [K17908]
  WIPI2 (134161039): autophagy-related protein 18 [K17908]
  PRKCQ (134166789): novel protein kinase C theta type [K18052; EC 2.7.11.13]
  MTMR3 (134168305): myotubularin-related protein 3/4 [K18082; EC 3.1.3.48, 3.1.3.64, 3.1.3.95]
  MTMR4 (134173447): myotubularin-related protein 3/4 [K18082; EC 3.1.3.48, 3.1.3.64, 3.1.3.95]
  MTMR14 (134171662): myotubularin-related protein 14 [K18086; EC 3.1.3.64, 3.1.3.95]
  RUBCN (134168891): run domain Beclin-1 interacting and cysteine-rich containing protein [K19330]
  ATG101 (134169797): autophagy-related protein 101 [K19730]
  VPS16 (134172446): vacuolar protein sorting-associated protein 16 [K20180]
  VPS18 (134172571): vacuolar protein sorting-associated protein 18 [K20181]
  VPS33A (134161283): vacuolar protein sorting-associated protein 33A [K20182]
  VPS39 (134172538): Vam6/Vps39-like protein vacuolar protein sorting-associated protein 39 [K20183]
  VPS41 (134167138): vacuolar protein sorting-associated protein 41 [K20184]
  DEPTOR (134167923): DEP domain-containing mTOR-interacting protein [K20402]
  134175812: DEP domain-containing mTOR-interacting protein [K20402]
  SUPT20H (134161823): transcription factor SPT20 homolog [K21245]
  NRBF2 (134171600): nuclear receptor-binding factor 2 [K21246]
  TP53INP2 (134175880): tumor protein p53-inducible nuclear protein 2 [K21247]
  VMP1 (134162862): vacuole membrane protein 1 [K21248]
  UVRAG (134174289): UV radiation resistance-associated gene protein [K21249]
  TAX1BP1 (134155186): Tax1-binding protein 1 [K21347]
  ULK1 (134170275): serine/threonine-protein kinase ULK1 [K21357; EC 2.7.11.1]
  WDFY3 (134155526): WD repeat and FYVE domain-containing protein 3 [K22262]
  WDR45B (134174611): WD repeat-containing protein 45 [K22991]
  PLEKHM1 (134168502): pleckstrin homology domain-containing family M member 1 [K23282]
  C9orf72 (134156456): guanine nucleotide exchange protein C9orf72 [K23609]
  WDR41 (134160428): WD repeat-containing protein 41 [K23610]
  SMCR8 (134163819): guanine nucleotide exchange protein SMCR8 [K23611]
  EPG5 (134160937): ectopic P granules protein 5 [K23883]
  GORASP2 (134156589): Golgi reassembly-stacking protein [K26797]
  GORASP1 (134165047): Golgi reassembly-stacking protein [K26797]
